Methane metabolism - Flavobacterium album
KEGG pathway falb00680
Organism: Flavobacterium album (Prokaryotes > Bacteria > Bacteroidota > Flavobacterium)
The steps and any description are KEGG's general ones. This genome's genes are matched to them by orthology.
Class: Metabolism > Energy metabolism

Methane is metabolized principally by methanotrophs and methanogens in the global carbon cycle. Methanotrophs consume methane as the only source of carbon, while methanogens produce methane as a metabolic byproduct. Methylotrophs, which are microorganisms that can obtain energy for growth by oxidizing one-carbon compounds, such as methanol and methane, are situated between methanotrophs and methanogens. Methanogens can obtain energy for growth by converting a limited number of substrates to methane under anaerobic conditions. Three types of methanogenic pathways are known: CO2 to methane, methanol to methane, and acetate to methane. Methanogens use 2-mercaptoethanesulfonate (CoM; coenzyme M) as the terminal methyl carrier in methanogenesis and have four enzymes for CoM biosynthesis. Coenzyme B-Coenzyme M heterodisulfide reductase (Hdr), requiring for the final reaction steps of methanogenic pathway, is divided into two types: cytoplasmic HdrABC in most methanogens and membrane-bound HdrED in Methanosarcina species. In methanotrophs and methyltrophs methane is oxidized to form formaldehyde, which is at the diverging point for further oxidation to CO2 for energy source and assimilation for biosynthesis. There are three pathways that convert formaldehyde to C2 or C3 compounds: serine pathway, ribulose monophosphate pathway, and xylulose monophosphate pathway. The first two pathways are found in prokaryotes and the third is found in yeast. As a special case of methylotrophs, various amines can be used as carbon sources in trimethylamine metabolism.

## Serine biosynthesis, glycerate-3P => serine (module M00020, partly present)
Step 1: 3-Phospho-D-glycerate => 3-Phosphonooxypyruvate. 3-Phospho-D-glycerate + NAD+ <=> 3-Phosphonooxypyruvate + NADH + H+ (R01513, EC 1.1.1.95). Catalysed by D-3-phosphoglycerate dehydrogenase / 2-oxoglutarate reductase: HYN59_05495, HYN59_13455.
Step 2: 3-Phosphonooxypyruvate => O-Phospho-L-serine. O-Phospho-L-serine + 2-Oxoglutarate <=> 3-Phosphonooxypyruvate + L-Glutamate (R04173, EC 2.6.1.52). Catalysed by phosphoserine aminotransferase: HYN59_13450.
Step 3: O-Phospho-L-serine => L-Serine. Reaction R00582. No gene is listed for this step.

## Formaldehyde assimilation, xylulose monophosphate pathway (module M00344, partly present)
Step 1: Formaldehyde => Glycerone. Reaction R01440. No gene is listed for this step.
Step 2: Glycerone => Glycerone phosphate. Reaction R01011. No gene is listed for this step.
Step 3: Glycerone phosphate <=> D-Fructose 1,6-bisphosphate. D-Fructose 1,6-bisphosphate <=> Glycerone phosphate + D-Glyceraldehyde 3-phosphate (R01068, EC 4.1.2.13). Catalysed by fructose-bisphosphate aldolase, class II: HYN59_07460.
Step 4: D-Fructose 1,6-bisphosphate => D-Fructose 6-phosphate. D-Fructose 1,6-bisphosphate + H2O <=> D-Fructose 6-phosphate + Orthophosphate (R00762, EC 3.1.3.11). Catalysed by fructose-1,6-bisphosphatase I: HYN59_03070.

## Further reactions
Glycine => L-Serine. 5,10-Methylenetetrahydrofolate + Glycine + H2O <=> Tetrahydrofolate + L-Serine (R00945, EC 2.1.2.1). Catalysed by glycine hydroxymethyltransferase: glyA (HYN59_12975).
2-Phospho-D-glycerate <=> Phosphoenolpyruvate. 2-Phospho-D-glycerate <=> Phosphoenolpyruvate + H2O (R00658, EC 4.2.1.11). Catalysed by enolase 1/2/3: HYN59_01065.
Phosphoenolpyruvate => Oxaloacetate. Orthophosphate + Oxaloacetate <=> H2O + Phosphoenolpyruvate + CO2 (R00345, EC 4.1.1.31). Catalysed by phosphoenolpyruvate carboxylase: HYN59_13625.
Oxaloacetate => (S)-Malate. (S)-Malate + NAD+ <=> Oxaloacetate + NADH + H+ (R00342, EC 1.1.1.37). Catalysed by malate dehydrogenase: mdh (HYN59_17085).
Acetate <=> Acetyl-CoA. ATP + Acetate + CoA <=> AMP + Diphosphate + Acetyl-CoA (R00235, EC 6.2.1.1). Catalysed by acetyl-CoA synthetase: acs (HYN59_13340).
L-Tyrosine => Tyramine. L-Tyrosine <=> Tyramine + CO2 (R00736, EC 4.1.1.25). Catalysed by tyrosine decarboxylase / aspartate 1-decarboxylase: HYN59_13485.
(2R)-3-Sulfolactate => 3-Sulfopyruvate. (2R)-3-Sulfolactate + NAD+ <=> 3-Sulfopyruvate + NADH + H+ (R07136, EC 1.1.1.37). Catalysed by malate dehydrogenase: mdh.
D-Fructose 6-phosphate => D-Fructose 1,6-bisphosphate. ATP + D-Fructose 6-phosphate <=> ADP + D-Fructose 1,6-bisphosphate (R00756, EC 2.7.1.11). Catalysed by 6-phosphofructokinase 1: pfkA (HYN59_10505); 6-phosphofructokinase 2: HYN59_00500.
L-Serine => 5,10-Methylenetetrahydromethanopterin. L-Serine + 5,6,7,8-Tetrahydromethanopterin <=> 5,10-Methylenetetrahydromethanopterin + Glycine + H2O (R09099, EC 2.1.2.1). Catalysed by glycine hydroxymethyltransferase: glyA.
2-Phospho-D-glycerate <=> 3-Phospho-D-glycerate (R01518, EC 5.4.2.12). Catalysed by 2,3-bisphosphoglycerate-independent phosphoglycerate mutase: HYN59_06985.
Pyruvate => Phosphoenolpyruvate. ATP + Pyruvate + H2O <=> AMP + Phosphoenolpyruvate + Orthophosphate (R00199, EC 2.7.9.2). Catalysed by pyruvate, water dikinase: HYN59_09885, HYN59_15395.
